# Predicted complex DKK4-RNPEPL1
Organism: Homo sapiens
Complex Portal accession: CPX-11635

Components:
1. RNPEPL1 (Aminopeptidase RNPEPL1, UniProt Q9HAU8)
2. DKK4 (Dickkopf-related protein 4, UniProt Q9UBT3)

hu.MAP: huMAP3_04323.1
Evidence: machine learning method evidence used in automatic assertion (ECO:0008004)